Organism: Salvia bowleyana
Source: MapMan bin assignment (PLAZA 5.0)

Genes assigned to this bin (9):
SalBow2G0380, SalBow5G1106, SalBow5G5691, SalBow7G4860, SalBow8G0624, SalBow8G1421, SalBow8G2782, SalBow8G3664, SalBow8G4942

MapMan bin: Enzyme classification > EC_1 oxidoreductases > EC_1.2 oxidoreductase acting on aldehyde or oxo group of donor
Identifier: 50.1.2
Parent bin: Enzyme classification > EC_1 oxidoreductases
